Organism: Cupriavidus lacunae. Proteins placed by automatic annotation (unreviewed entries).

Sub-pathway: menaquinol from 1,4-dihydroxy-2-naphthoate
Step 2 of 2: demethylmenaquinone methyltransferase (EC 2.1.1.163); 2-methoxy-6-polyprenyl-1,4-benzoquinol methylase (EC 2.1.1.201). Genes: ubiE (DN412_04115, A0A370P149)
  a 2-demethylmenaquinol + S-adenosyl-L-methionine = a menaquinol + S-adenosyl-L-homocysteine + H(+) [RHEA:42640]
  a 2-methoxy-6-(all-trans-polyprenyl)benzene-1,4-diol + S-adenosyl-L-methionine = a 5-methoxy-2-methyl-3-(all-trans-polyprenyl)benzene-1,4-diol + S-adenosyl-L-homocysteine + H(+) [RHEA:28286]

Not placed at a step:
Member: 1,4-dihydroxy-2-naphthoyl-CoA synthase (EC 4.1.3.36). Genes: badI (DN412_27925, A0A370NNB2), badI (DN412_12285, A0A370NX09)
  2-succinylbenzoyl-CoA + H(+) = 1,4-dihydroxy-2-naphthoyl-CoA + H2O [RHEA:26562]

Pathway: menaquinone biosynthesis (quinol/quinone metabolism) in Cupriavidus lacunae.
